Pentose phosphate pathway - Cedecea lapagei
KEGG pathway clap00030
Organism: Cedecea lapagei (Prokaryotes > Bacteria > Enterobacteria > Cedecea)
Projected from a reference pathway through KEGG orthologs, so not all of it need apply to this organism.
Class: Metabolism > Carbohydrate metabolism

The pentose phosphate pathway is a process of glucose turnover that produces NADPH as reducing equivalents and pentoses as essential parts of nucleotides. There are two different phases in the pathway. One is irreversible oxidative phase in which glucose-6P is converted to ribulose-5P by oxidative decarboxylation, and NADPH is generated. The other is reversible non-oxidative phase in which phosphorylated sugars are interconverted to generate xylulose-5P, ribulose-5P, and ribose-5P. Phosphoribosyl pyrophosphate (PRPP) formed from ribose-5P is an activated compound used in the biosynthesis of histidine and purine/pyrimidine nucleotides. This pathway map also shows the Entner-Doudoroff pathway where 6-P-gluconate is dehydrated and then cleaved into pyruvate and glyceraldehyde-3P.

Pentose phosphate pathway (Pentose phosphate cycle) (module M00004, complete in this genome)
Step 1: beta-D-Glucose 6-phosphate => D-Glucono-1,5-lactone 6-phosphate. beta-D-Glucose 6-phosphate + NADP+ <=> D-Glucono-1,5-lactone 6-phosphate + NADPH + H+ (R02736, EC 1.1.1.363, 1.1.1.49). Catalysed by glucose-6-phosphate 1-dehydrogenase: zwf (NCTC11466_01775). Alternatively: beta-D-Glucose 6-phosphate + NAD+ <=> D-Glucono-1,5-lactone 6-phosphate + NADH + H+ (R10907, EC 1.1.1.363). Catalysed by glucose-6-phosphate 1-dehydrogenase: zwf.
Step 2: D-Glucono-1,5-lactone 6-phosphate => 6-Phospho-D-gluconate. D-Glucono-1,5-lactone 6-phosphate + H2O <=> 6-Phospho-D-gluconate (R02035, EC 3.1.1.31). Catalysed by 6-phosphogluconolactonase: pgl (NCTC11466_03206), NCTC11466_04130.
Step 3: 6-Phospho-D-gluconate => D-Ribulose 5-phosphate. 6-Phospho-D-gluconate + NADP+ <=> D-Ribulose 5-phosphate + CO2 + NADPH + H+ (R01528, EC 1.1.1.44). Catalysed by 6-phosphogluconate dehydrogenase: gnd (NCTC11466_01526). Alternatively: 6-Phospho-D-gluconate + NAD+ <=> D-Ribulose 5-phosphate + CO2 + NADH + H+ (R10221, EC 1.1.1.343). Catalysed by 6-phosphogluconate dehydrogenase: gnd.
Step 4: D-Ribulose 5-phosphate <=> D-Xylulose 5-phosphate (R01529, EC 5.1.3.1). Catalysed by ribulose-phosphate 3-epimerase: rpe (NCTC11466_00178).
Step 5: From the product of step 3: D-Ribulose 5-phosphate <=> D-Ribose 5-phosphate. D-Ribose 5-phosphate <=> D-Ribulose 5-phosphate (R01056, EC 5.3.1.6). Catalysed by ribose 5-phosphate isomerase A: rpiA (NCTC11466_00609); ribose 5-phosphate isomerase B: rpiB_1 (NCTC11466_04031), rpiB_2 (NCTC11466_04234).
Step 6: D-Ribose 5-phosphate + D-Xylulose 5-phosphate <=> Sedoheptulose 7-phosphate + D-Glyceraldehyde 3-phosphate. Sedoheptulose 7-phosphate + D-Glyceraldehyde 3-phosphate <=> D-Ribose 5-phosphate + D-Xylulose 5-phosphate (R01641, EC 2.2.1.1). Catalysed by transketolase: tktA_1 (NCTC11466_00601), tktB (NCTC11466_01158), tktA_2 (NCTC11466_01294), dxs_1 (NCTC11466_01295).
Step 7: Sedoheptulose 7-phosphate + D-Glyceraldehyde 3-phosphate <=> D-Erythrose 4-phosphate + D-Fructose 6-phosphate (R08575, EC 2.2.1.2). Catalysed by transaldolase: talA (NCTC11466_01159), talB (NCTC11466_03901).
Step 8: D-Erythrose 4-phosphate + D-Xylulose 5-phosphate <=> D-Fructose 6-phosphate + D-Glyceraldehyde 3-phosphate. D-Fructose 6-phosphate + D-Glyceraldehyde 3-phosphate <=> D-Erythrose 4-phosphate + D-Xylulose 5-phosphate (R01067, EC 2.2.1.1). Catalysed by transketolase: tktA_1, tktB, tktA_2, dxs_1.
Step 9: D-Fructose 6-phosphate <=> alpha-D-Glucose 6-phosphate. alpha-D-Glucose 6-phosphate <=> D-Fructose 6-phosphate (R13199, EC 5.3.1.9). Catalysed by glucose-6-phosphate isomerase: pgi (NCTC11466_04315); glucose-6-phosphate isomerase, archaeal: NCTC11466_03884, NCTC11466_03885.
Step 10: alpha-D-Glucose 6-phosphate <=> beta-D-Glucose 6-phosphate (R02739, EC 5.3.1.9). Catalysed by glucose-6-phosphate isomerase: pgi; glucose-6-phosphate isomerase, archaeal: NCTC11466_03884, NCTC11466_03885.

Entner-Doudoroff pathway, glucose-6P => glyceraldehyde-3P + pyruvate (module M00008, complete in this genome)
Step 1: beta-D-Glucose 6-phosphate => D-Glucono-1,5-lactone 6-phosphate. Reaction R02736 (zwf), as in step 1 of module M00004.
Step 2: D-Glucono-1,5-lactone 6-phosphate => 6-Phospho-D-gluconate. Reaction R02035 (pgl, NCTC11466_04130), as in step 2 of module M00004.
Step 3: 6-Phospho-D-gluconate => 2-Dehydro-3-deoxy-6-phospho-D-gluconate. 6-Phospho-D-gluconate <=> 2-Dehydro-3-deoxy-6-phospho-D-gluconate + H2O (R02036, EC 4.2.1.12). Catalysed by phosphogluconate dehydratase: ilvD_1 (NCTC11466_01776).
Step 4: 2-Dehydro-3-deoxy-6-phospho-D-gluconate <=> D-Glyceraldehyde 3-phosphate + Pyruvate (R05605, EC 4.1.2.14). Catalysed by 2-dehydro-3-deoxyphosphogluconate aldolase / (4S)-4-hydroxy-2-oxoglutarate aldolase: eda (NCTC11466_01777).

Formaldehyde assimilation, ribulose monophosphate pathway (module M00345, partly present)
Step 1: D-Ribulose 5-phosphate + Formaldehyde <=> D-arabino-Hex-3-ulose 6-phosphate. Reaction R05338. No gene is listed for this step.
Step 2: D-arabino-Hex-3-ulose 6-phosphate <=> D-Fructose 6-phosphate (R05339, EC 5.3.1.27). Catalysed by 6-phospho-3-hexuloisomerase: hxlB (NCTC11466_04027).
Step 3: D-Fructose 6-phosphate => D-Fructose 1,6-bisphosphate. ATP + D-Fructose 6-phosphate <=> ADP + D-Fructose 1,6-bisphosphate (R00756, EC 2.7.1.11). Catalysed by 6-phosphofructokinase 1: pfkA (NCTC11466_04509); 6-phosphofructokinase 2: pfkB (NCTC11466_02653).
Step 4: D-Fructose 1,6-bisphosphate <=> D-Glyceraldehyde 3-phosphate. D-Fructose 1,6-bisphosphate <=> Glycerone phosphate + D-Glyceraldehyde 3-phosphate (R01068, EC 4.1.2.13). Catalysed by fructose-bisphosphate aldolase, class II: fbaA (NCTC11466_00604); fructose-bisphosphate aldolase, class I: fbaB (NCTC11466_01467).

Further reactions
  D-Ribose 5-phosphate <=> 5-Phospho-alpha-D-ribose 1-diphosphate. ATP + D-Ribose 5-phosphate <=> AMP + 5-Phospho-alpha-D-ribose 1-diphosphate (R01049, EC 2.7.6.1). Catalysed by ribose-phosphate pyrophosphokinase: prs (NCTC11466_01988).
  2-Dehydro-3-deoxy-D-gluconate => 2-Dehydro-3-deoxy-6-phospho-D-gluconate. ATP + 2-Dehydro-3-deoxy-D-gluconate <=> ADP + 2-Dehydro-3-deoxy-6-phospho-D-gluconate (R01541, EC 2.7.1.45). Catalysed by 2-dehydro-3-deoxygluconokinase: ydjH_3 (NCTC11466_04688), ydjH_4 (NCTC11466_04724).
  D-Fructose 1,6-bisphosphate => D-Fructose 6-phosphate. D-Fructose 1,6-bisphosphate + H2O <=> D-Fructose 6-phosphate + Orthophosphate (R00762, EC 3.1.3.11). Catalysed by fructose-1,6-bisphosphatase II: glpX (NCTC11466_04498); fructose-1,6-bisphosphatase I: fbp (NCTC11466_04051).
  alpha-D-Glucose 6-phosphate <=> beta-D-Fructose 6-phosphate (R02740, EC 5.3.1.9). Catalysed by glucose-6-phosphate isomerase: pgi; glucose-6-phosphate isomerase, archaeal: NCTC11466_03884, NCTC11466_03885.
  D-Gluconic acid => 6-Phospho-D-gluconate. ATP + D-Gluconic acid <=> ADP + 6-Phospho-D-gluconate (R01737, EC 2.7.1.12). Catalysed by gluconokinase: gntK (NCTC11466_00130).
  D-Gluconic acid <=> 2-Keto-D-gluconic acid. D-Gluconic acid + NADP+ <=> 2-Keto-D-gluconic acid + NADPH + H+ (R01739, EC 1.1.1.215). Catalysed by glyoxylate/hydroxypyruvate/2-ketogluconate reductase: ghrB (NCTC11466_04685).
  D-Ribose <=> D-Ribose 5-phosphate. ATP + D-Ribose <=> ADP + D-Ribose 5-phosphate (R01051, EC 2.7.1.15). Catalysed by ribokinase: rbsK_1 (NCTC11466_00043), rbsK_2 (NCTC11466_04616).
  alpha-D-Ribose 1-phosphate <=> D-Ribose 5-phosphate (R01057, EC 5.4.2.2, 5.4.2.7). Catalysed by phosphoglucomutase: pgm (NCTC11466_03267); phosphopentomutase: yhfW (NCTC11466_00184), deoB (NCTC11466_03930).
  2-Deoxy-D-ribose 1-phosphate <=> 2-Deoxy-D-ribose 5-phosphate (R02749, EC 5.4.2.7). Catalysed by phosphopentomutase: yhfW, deoB.
  2-Deoxy-D-ribose 5-phosphate <=> D-Glyceraldehyde 3-phosphate. 2-Deoxy-D-ribose 5-phosphate <=> D-Glyceraldehyde 3-phosphate + Acetaldehyde (R01066, EC 4.1.2.4). Catalysed by deoxyribose-phosphate aldolase: deoC_1 (NCTC11466_00040), deoC_2 (NCTC11466_03932).
  Deoxyribose <=> 2-Deoxy-D-ribose 5-phosphate. 2-Deoxy-D-ribose 5-phosphate + ADP <=> Deoxyribose + ATP (R02750, EC 2.7.1.15). Catalysed by ribokinase: rbsK_1, rbsK_2.
  D-Glucose => D-Glucono-1,5-lactone. D-Glucose + Ubiquinone <=> D-Glucono-1,5-lactone + Ubiquinol (R06620, EC 1.1.5.2). Catalysed by quinoprotein glucose dehydrogenase: gcd (NCTC11466_03797).
  D-Ribose 1,5-bisphosphate => 5-Phospho-alpha-D-ribose 1-diphosphate. D-Ribose 1,5-bisphosphate + ATP <=> 5-Phospho-alpha-D-ribose 1-diphosphate + ADP (R06836, EC 2.7.4.23). Catalysed by ribose 1,5-bisphosphokinase: phnN (NCTC11466_04230).

Modules complete in this genome
  Pentose phosphate pathway (Pentose phosphate cycle) (M00004)
  PRPP biosynthesis, ribose-5P => PRPP (M00005)
  Pentose phosphate pathway, oxidative phase, glucose-6P => ribulose-5P (M00006)
  Pentose phosphate pathway, non-oxidative phase, fructose-6P => ribose-5P (M00007)
  Entner-Doudoroff pathway, glucose-6P => glyceraldehyde-3P + pyruvate (M00008)
